Organism: Pseudodesulfovibrio piezophilus C1TLV30. Proteins placed by automatic annotation (unreviewed entries).

Sub-pathway: iminoaspartate from L-aspartate (oxidase route)
Step 1 of 1: L-aspartate oxidase (EC 1.4.3.16). Genes: BN4_10458 (M1WJD3), nadB (BN4_11868, M1WWE7)
  L-aspartate + O2 = iminosuccinate + H2O2 [RHEA:25876]

Sub-pathway: nicotinate D-ribonucleotide from quinolinate
Step 1 of 1: nicotinate-nucleotide diphosphorylase (carboxylating) (EC 2.4.2.19). Genes: nadC (BN4_10456, M1WNN9)
  nicotinate beta-D-ribonucleotide + CO2 + diphosphate = quinolinate + 5-phospho-alpha-D-ribose 1-diphosphate + 2 H(+) [RHEA:12733]

Sub-pathway: deamido-NAD(+) from nicotinate D-ribonucleotide
Step 1 of 1: nicotinate-nucleotide adenylyltransferase (EC 2.7.7.18). Genes: nadD (BN4_20360, M1WUA0)
  nicotinate beta-D-ribonucleotide + ATP + H(+) = deamido-NAD(+) + diphosphate [RHEA:22860]

Sub-pathway: NAD(+) from deamido-NAD(+) (L-Gln route)
Step 1 of 1: NAD(+) synthase (glutamine-hydrolyzing) (EC 6.3.5.1). Genes: nadE (BN4_12088, M1WWU1)
  deamido-NAD(+) + L-glutamine + ATP + H2O = L-glutamate + AMP + diphosphate + NAD(+) + H(+) [RHEA:24384]

Not placed at a step:
Other members. Genes: nadA (BN4_10457, M1WLD9)

Pathway: NAD(+) biosynthesis (cofactor biosynthesis) in Pseudodesulfovibrio piezophilus C1TLV30.
